EMBL GEMs Corynebacterium falsenii DSM 44353 BL 8171: Anaplerotic Reactions
Organism: Corynebacterium falsenii DSM 44353 BL 8171
6 reactions and 7 genes.
The model file names no subsystems; reactions are grouped by the subsystem or pathway that their identifiers have in BiGG, VMH, KEGG or MetaCyc, so a group may be only a fragment of its pathway.

- Isocitrate → Glyoxylate + Succinate in the cytosol. Isocitrate lyase (EC 4.1.3.1), encoded by aceA [WP_025403700_1].
- Acetyl-CoA + Glyoxylate + H2O → Coenzyme A + H+ + L-Malate in the cytosol. Malate synthase (EC 2.3.3.9), encoded by LA343_RS00985 [WP_025403699_1].
- H2O + Diphosphate → H+ + 2 Phosphate in the cytosol. Inorganic diphosphatase (EC 3.6.1.1), encoded by LA343_RS03645 [WP_025402006_1] or LA343_RS10230 [WP_025403236_1] or LA343_RS00755 [WP_025403656_1].
- H2O + Inorganic triphosphate → H+ + Phosphate + Diphosphate in the cytosol. Inorganic triphosphatase (EC 3.6.1.25), encoded by LA343_RS00755 [WP_025403656_1].
- CO2 + H2O + Phosphoenolpyruvate → H+ + Oxaloacetate + Phosphate in the cytosol. Phosphoenolpyruvate carboxylase (EC 4.1.1.31), encoded by WP_081737311.1.
- ATP + Oxaloacetate → ADP + CO2 + Phosphoenolpyruvate in the cytosol. Phosphoenolpyruvate carboxykinase (EC 4.1.1.49), encoded by LA343_RS02905 [WP_025401864_1].